A KEGG organism pathway
Organism: Terrisporobacter hibernicus (Prokaryotes > Bacteria > Clostridia > Terrisporobacter)
Derived from the reference map by orthology, which does not show that the pathway is active here.
Only part of this genome's gene assignments is listed here.

[Reactions]
  2,3-Dimethyl-5-phytylquinol <=> gamma-Tocopherol (R07502, EC 5.5.1.24). Catalysed by tocopherol cyclase: JW646_11335.
  2-Methyl-6-phytylquinol <=> delta-Tocopherol (R07503, EC 5.5.1.24). Catalysed by tocopherol cyclase: JW646_11335.
  6-Geranylgeranyl-2,3-dimethylbenzene-1,4-diol => gamma-Tocotrienol. gamma-Tocotrienol <=> 6-Geranylgeranyl-2,3-dimethylbenzene-1,4-diol (R10624, EC 5.5.1.24). Catalysed by tocopherol cyclase: JW646_11335.
  6-Geranylgeranyl-2-methylbenzene-1,4-diol => delta-Tocotrienol. delta-Tocotrienol <=> 6-Geranylgeranyl-2-methylbenzene-1,4-diol (R10623, EC 5.5.1.24). Catalysed by tocopherol cyclase: JW646_11335.

The pathway described above: Ubiquinone and other terpenoid-quinone biosynthesis - Terrisporobacter hibernicus
KEGG pathway tem00130
Class: Metabolism > Metabolism of cofactors and vitamins
